A KEGG organism pathway
Organism: Pseudomonas tructae (Prokaryotes > Bacteria > other Gammaproteobacteria > Pseudomonas)
The steps and any description are KEGG's general ones. This genome's genes are matched to them by orthology.

Reaction sequence 1:
(1) L-Glutamate => N-Acetyl-L-glutamate. Acetyl-CoA + L-Glutamate <=> CoA + N-Acetyl-L-glutamate (R00259, EC 2.3.1.1). Catalysed by glutamate N-acetyltransferase / amino-acid N-acetyltransferase: argJ (EXN22_22600); amino-acid N-acetyltransferase: argA (EXN22_00330).
(2) N-Acetyl-L-glutamate => N-Acetyl-L-glutamate 5-phosphate. ATP + N-Acetyl-L-glutamate <=> ADP + N-Acetyl-L-glutamate 5-phosphate (R02649, EC 2.7.2.8). Catalysed by acetylglutamate kinase: argB (EXN22_00900).
(3) N-Acetyl-L-glutamate 5-phosphate => N-Acetyl-L-glutamate 5-semialdehyde. N-Acetyl-L-glutamate 5-semialdehyde + Orthophosphate + NADP+ <=> N-Acetyl-L-glutamate 5-phosphate + NADPH + H+ (R03443, EC 1.2.1.38). Catalysed by N-acetyl-gamma-glutamyl-phosphate reductase: EXN22_25015, argC (EXN22_11735).
(4) N-Acetyl-L-glutamate 5-semialdehyde => N-Acetylornithine. N-Acetylornithine + 2-Oxoglutarate <=> N-Acetyl-L-glutamate 5-semialdehyde + L-Glutamate (R02283, EC 2.6.1.11). Catalysed by acetylornithine/N-succinyldiaminopimelate aminotransferase: EXN22_25360.
(5) N-Acetylornithine => L-Ornithine. N-Acetylornithine + H2O <=> Acetate + L-Ornithine (R00669, EC 3.5.1.16). Catalysed by acetylornithine deacetylase: EXN22_00335, argE (EXN22_14295). Alternatively: N-Acetylornithine + L-Glutamate <=> L-Ornithine + N-Acetyl-L-glutamate (R02282, EC 2.3.1.35). Catalysed by glutamate N-acetyltransferase / amino-acid N-acetyltransferase: argJ.

Reaction sequence 2:
(1) Carbamoyl phosphate + L-Ornithine => L-Citrulline. Carbamoyl phosphate + L-Ornithine <=> Orthophosphate + L-Citrulline (R01398, EC 2.1.3.3). Catalysed by ornithine carbamoyltransferase: EXN22_06640, argF (EXN22_21585).
(2) L-Citrulline + L-Aspartate => N-(L-Arginino)succinate. ATP + L-Citrulline + L-Aspartate <=> AMP + Diphosphate + N-(L-Arginino)succinate (R01954, EC 6.3.4.5). Catalysed by argininosuccinate synthase: EXN22_21540.
(3) N-(L-Arginino)succinate => L-Arginine + Fumarate. N-(L-Arginino)succinate <=> Fumarate + L-Arginine (R01086, EC 4.3.2.1). Catalysed by argininosuccinate lyase: argH (EXN22_00625).

Reaction sequence 3 (genes listed for only part of it):
(1) Ammonia => L-Glutamine. ATP + L-Glutamate + Ammonia <=> ADP + Orthophosphate + L-Glutamine (R00253, EC 6.3.1.2). Catalysed by glutamine synthetase: EXN22_00320, EXN22_00325, EXN22_00950, glnA (EXN22_03255), EXN22_07995, EXN22_08555, EXN22_09035, EXN22_11355, EXN22_13965.
(2) L-Glutamine => Carbamoyl phosphate. 2 ATP + L-Glutamine + HCO3- + H2O <=> 2 ADP + Orthophosphate + L-Glutamate + Carbamoyl phosphate (R00575, EC 6.3.5.5). Catalysed by carbamoyl-phosphate synthase large subunit: carB (EXN22_23895), EXN22_02350; carbamoyl-phosphate synthase small subunit: carA (EXN22_23900).
(3) Carbamoyl phosphate => L-Citrulline. Reaction R01398 (EXN22_06640, argF), as in step 1 of reaction sequence 2.
(4) L-Citrulline => N-(L-Arginino)succinate. Reaction R01954 (EXN22_21540), as in step 2 of reaction sequence 2.
(5) N-(L-Arginino)succinate => L-Arginine. Reaction R01086 (argH), as in step 3 of reaction sequence 2.
(6) L-Arginine => CO2 + Ammonia. Reaction R13308. No gene is listed for this step.

Further reactions:
* N-Acetyl-L-citrulline => L-Citrulline. N-Acetyl-L-citrulline + H2O <=> Acetate + L-Citrulline (R09107, EC 3.5.1.16). Catalysed by acetylornithine deacetylase: EXN22_00335, argE.
* L-Glutamate <=> Ammonia. L-Glutamate + NAD+ + H2O <=> 2-Oxoglutarate + Ammonia + NADH + H+ (R00243, EC 1.4.1.2). Catalysed by glutamate dehydrogenase: EXN22_19365.
* Ammonia <=> Carbamoyl phosphate. ATP + Ammonia + HCO3- <=> ADP + Carbamoyl phosphate + H2O (R00150, EC 2.7.2.2). Catalysed by carbamate kinase: arcC (EXN22_06635).
* L-Glutamate <=> Ammonia. L-Glutamate + NADP+ + H2O <=> 2-Oxoglutarate + Ammonia + NADPH + H+ (R00248, EC 1.4.1.4). Catalysed by glutamate dehydrogenase (NADP+): EXN22_05155.
* L-Arginine <=> L-Citrulline. L-Arginine + H2O <=> L-Citrulline + Ammonia (R00552, EC 3.5.3.6). Catalysed by arginine deiminase: arcA (EXN22_06645).
* L-Glutamine => Ammonia. L-Glutamine + H2O <=> L-Glutamate + Ammonia (R00256, EC 3.5.1.38, 6.3.5.5). Catalysed by carbamoyl-phosphate synthase large subunit: carB, EXN22_02350; carbamoyl-phosphate synthase small subunit: carA; glutamin-(asparagin-)ase: EXN22_17680.
* 2-Oxoglutarate => L-Glutamate. L-Alanine + 2-Oxoglutarate <=> Pyruvate + L-Glutamate (R00258, EC 2.6.1.2). Catalysed by alanine-synthesizing transaminase: EXN22_19975.
* 2-Oxoglutarate => L-Glutamate. L-Aspartate + 2-Oxoglutarate <=> Oxaloacetate + L-Glutamate (R00355, EC 2.6.1.1). Catalysed by aspartate aminotransferase: EXN22_08830.

Name of this pathway: Arginine biosynthesis - Pseudomonas tructae
KEGG pathway ptk00220
Class: Metabolism > Amino acid metabolism

Modules complete in this genome:
* Ornithine biosynthesis, glutamate => ornithine (M00028)
* Arginine biosynthesis, ornithine => arginine (M00844)
